# Ubiquinone and other terpenoid-quinone biosynthesis - Paenibacillus barcinonensis
KEGG pathway pbac00130
Organism: Paenibacillus barcinonensis (Prokaryotes > Bacteria > Bacilli > Paenibacillus)
Projected from a reference pathway through KEGG orthologs, so not all of it need apply to this organism.
Class: Metabolism > Metabolism of cofactors and vitamins

Ubiquinone (UQ), also called coenzyme Q, and plastoquinone (PQ) are electron carriers in oxidative phosphorylation and photosynthesis, respectively. The quinoid nucleus of ubiquinone is derived from the shikimate pathway; 4-hydroxybenzoate is directly formed from chorismate in bacteria, while it can be formed from either chorismate or tyrosine in yeast. The following biosynthesis of terpenoid moiety involves reactions of prenylation, decarboxylation, and three hydroxylations alternating with three methylations. The order of these reactions are somewhat different between bacteria and yeast. Phylloquinone (vitamin K1), menaquinone (vitamin K2), and tocopherol (vitamin E) are fat-soluble vitamins. Phylloquinone is a compound present in all photosynthetic plants serving as a cofactor for photosystem I-mediated electron transport. Menaquinone is an obligatory component of the electron-transfer pathway in bacteria.

## Menaquinone biosynthesis, futalosine pathway (module M00930, partly present)
(1) Chorismate => 3-[(1-Carboxyvinyl)oxy]benzoate. Reaction R10666. No gene is listed for this step.
(2) 3-[(1-Carboxyvinyl)oxy]benzoate => 6-Amino-6-deoxyfutalosine. S-Adenosyl-L-methionine + 3-[(1-Carboxyvinyl)oxy]benzoate + H2O <=> 6-Amino-6-deoxyfutalosine + L-Methionine + HCO3- (R10667, EC 2.5.1.120). Catalysed by aminodeoxyfutalosine synthase: mqnE (HUB98_11815).
(3) 6-Amino-6-deoxyfutalosine => Futalosine. Reaction R10695. No gene is listed for this step.
(4) Futalosine => Dehypoxanthine futalosine. Futalosine + H2O <=> Dehypoxanthine futalosine + Hypoxanthine (R08587, EC 3.2.2.26). Catalysed by futalosine hydrolase: HUB98_22370.
(5) Dehypoxanthine futalosine => Cyclic dehypoxanthine futalosine. Dehypoxanthine futalosine + S-Adenosyl-L-methionine <=> Cyclic dehypoxanthine futalosine + 5'-Deoxyadenosine + L-Methionine (R08588, EC 1.21.98.1). Catalysed by cyclic dehypoxanthinyl futalosine synthase: mqnC (HUB98_25415).
(6) Cyclic dehypoxanthine futalosine => 1,4-Dihydroxy-6-naphthoate. Cyclic dehypoxanthine futalosine <=> 1,4-Dihydroxy-6-naphthoate + Glycerone (R08589, EC 4.1.99.29). Catalysed by 5,8-dihydroxy-2-naphthoate synthase: HUB98_22365.

## Further reactions
- 4-Hydroxybenzoate + all-trans-Polyprenyl diphosphate => 4-Hydroxy-3-polyprenylbenzoate. all-trans-Polyprenyl diphosphate + 4-Hydroxybenzoate <=> 4-Hydroxy-3-polyprenylbenzoate + Diphosphate (R05000, EC 2.5.1.39). Catalysed by 4-hydroxybenzoate polyprenyltransferase: HUB98_04995.
- 2-Methoxy-6-all-trans-polyprenyl-1,4-benzoquinol => 5-Methoxy-2-methyl-3-(all-trans-polyprenyl)benzene-1,4-diol. S-Adenosyl-L-methionine + 2-Methoxy-6-all-trans-polyprenyl-1,4-benzoquinol <=> S-Adenosyl-L-homocysteine + 5-Methoxy-2-methyl-3-(all-trans-polyprenyl)benzene-1,4-diol (R09737, EC 2.1.1.201). Catalysed by demethylmenaquinone methyltransferase / 2-methoxy-6-polyprenyl-1,4-benzoquinol methylase: HUB98_05000.
- Demethylmenaquinol => Menaquinol. Demethylmenaquinol + S-Adenosyl-L-methionine <=> Menaquinol + S-Adenosyl-L-homocysteine (R09736, EC 2.1.1.163). Catalysed by demethylmenaquinone methyltransferase / 2-methoxy-6-polyprenyl-1,4-benzoquinol methylase: HUB98_05000.
- 4-Hydroxy-3-polyprenylbenzoate => 2-Polyprenylphenol. 2-Polyprenylphenol + CO2 <=> 4-Hydroxy-3-polyprenylbenzoate (R04985, EC 4.1.1.98). Catalysed by 4-hydroxy-3-polyprenylbenzoate decarboxylase: HUB98_00395; flavin prenyltransferase: HUB98_04990.
- Phylloquinone => Phylloquinol. Phylloquinone + NADH + H+ <=> Phylloquinol + NAD+ (R03816, EC 1.6.5.2). Catalysed by NAD(P)H dehydrogenase (quinone): HUB98_20365, HUB98_15055; NAD(P)H dehydrogenase (quinone): HUB98_08875.
- Menaquinone => Menaquinol. Menaquinone + H+ + NADH <=> Menaquinol + NAD+ (R02964, EC 1.6.5.2). Catalysed by NAD(P)H dehydrogenase (quinone): HUB98_20365, HUB98_15055; NAD(P)H dehydrogenase (quinone): HUB98_08875.
- 2-Polyprenyl-6-methoxy-1,4-benzoquinone + S-Adenosyl-L-methionine <=> 2-Polyprenyl-3-methyl-6-methoxy-1,4-benzoquinone + S-Adenosyl-L-homocysteine (R08774). Catalysed by demethylmenaquinone methyltransferase / 2-methoxy-6-polyprenyl-1,4-benzoquinol methylase: HUB98_05000.
